# Thiamine metabolism - Herbiconiux sp. L3-i23
KEGG pathway heh00730
Organism: Herbiconiux sp. L3-i23 (Prokaryotes > Bacteria > Actinomycetota > Herbiconiux)
The steps and any description are KEGG's general ones. This genome's genes are matched to them by orthology.
Class: Metabolism > Metabolism of cofactors and vitamins

[Reactions]
  Thiamin monophosphate => Thiamin diphosphate. ATP + Thiamin monophosphate <=> ADP + Thiamin diphosphate (R00617, EC 2.7.4.16). Catalysed by thiamine-monophosphate kinase: thiL (L3i23_06070).
  Thiamin monophosphate => Thiamine. Thiamin monophosphate + H2O <=> Thiamine + Orthophosphate (R02135, EC 3.1.3.1, 3.1.3.100). Catalysed by alkaline phosphatase: L3i23_25850; ribosome biogenesis GTPase / thiamine phosphate phosphatase: rsgA (L3i23_20960).
  Thiamin diphosphate => Thiamin monophosphate. Thiamin diphosphate + H2O <=> Thiamin monophosphate + Orthophosphate (R00615, EC 3.6.1.-). Catalysed by ribosome biogenesis GTPase / thiamine phosphate phosphatase: rsgA.
  Thiamin diphosphate => Thiamin triphosphate. Thiamin diphosphate + ADP <=> Thiamin triphosphate + AMP (R11319, EC 2.7.4.3). Catalysed by adenylate kinase: adk (L3i23_26380).
  D-Glyceraldehyde 3-phosphate + Pyruvate => 1-Deoxy-D-xylulose 5-phosphate. Pyruvate + D-Glyceraldehyde 3-phosphate <=> 1-Deoxy-D-xylulose 5-phosphate + CO2 (R05636, EC 2.2.1.7). Catalysed by 1-deoxy-D-xylulose-5-phosphate synthase: dxs2 (L3i23_16220).
  [Enzyme]-cysteine + L-Cysteine => [Enzyme]-S-sulfanylcysteine. [Enzyme]-cysteine + L-Cysteine <=> [Enzyme]-S-sulfanylcysteine + L-Alanine (R07460, EC 2.8.1.7). Catalysed by cysteine desulfurase: L3i23_07160.
